Coenzyme A biosynthesis in Actinidia rufa

Class: Cofactor biosynthesis. Proteins placed by automatic annotation (unreviewed entries).

Sub-pathway: CoA from (R)-pantothenate
Step 1 of 5: pantothenate kinase (EC 2.7.1.33). Genes: Acr_19g0007570 (A0A7J0GAK1)
  (R)-pantothenate + ATP = (R)-4'-phosphopantothenate + ADP + H(+) [RHEA:16373]
  (R)-4'-phosphopantetheine sulfonate + H2O = (R)-pantetheine sulfonate + phosphate [RHEA:68336]
  (R)-4'-phosphopantetheine + H2O = (R)-pantetheine + phosphate [RHEA:68328]
  (R)-4'-phosphopantothenate + H2O = (R)-pantothenate + phosphate [RHEA:68332]
